(S)-allantoin degradation in Mycena chlorophos

Class: Nitrogen metabolism. Proteins placed by automatic annotation (unreviewed entries).

Sub-pathway: allantoate from (S)-allantoin
Step 1 of 1: allantoinase (EC 3.5.2.5). Genes: HMN09_01372400 (A0A8H6RWL8)
  (S)-allantoin + H2O = allantoate + H(+) [RHEA:17029]
